vitamin E biosynthesis (tocotrienols)

Organism: Panicum hallii
Source: PhalliiCyc enzyme list, placed on PMN pathways by enzyme name (computationally predicted pathway/genome database)

Identifier: PWY-7436
Synonyms: tocotrienol biosynthesis
Pathway class: Quinol and Quinone Biosynthesis; Vitamin Biosynthesis
Linked pathways: geranylgeranyl diphosphate -> geranylgeranyl diphosphate biosynthesis; homogentisate -> L-phenylalanine biosynthesis III (cytosolic, plants) -> 4-hydroxyphenylpyruvate biosynthesis
Evidence in the reference record: experimental
References: PMID 8827691, 23733887, 12897790, 8464850, 21223386, 22763462, 18810749, 17110122, 526275

Summary (from the reference record of this pathway):
The term vitamin E (tocochromenols) is a collective term for the eight forms of tocotrienols and tocopherols, each existing as α, β, γ, and δ species. Structurally tocotrienols and tocopherols differ only in the degree of unsaturation of their side-chain. The tocotrienol chain comprises three trans-double bonds, whereas the tocopherol chain is fully saturated. In addition, the α, β, γ, and δ species of both compound groups vary in the methylation pattern of the chromanol ring [PMID 12897790]. The tocotrienols are mostly found in monocots and a few dicots [PMID 17110122] whereas tocopherols are wider spread in the plant kingdom and dominate in the dicots [PMID 8827691]. Tocotrienols are known as potent antioxidant and because of that have been appreciated for their nutritive value in human food and animal fodder [PMID 8464850]. Moreover, health-promoting assets of tocotrienols such as anticancer properties [PMID 22095072] made this compound group commercially interesting as nutraceuticals. The biosynthetic pathway of tocotrienols (this pathway) only differs in one step from the biosynthesis of tocopherols (see vitamin E biosynthesis (tocopherols)). The first committed step of the pathway catalyzed by the homogentisate geranylgeranyl transferase (HGGT) is characterized by the high acceptance of geranylgeranyl diphosphate over the similar phytyl diphosphate which leads the way into tocopherol biosynthesis [PMID 12897790, 21223386]. All other enzymes after this step, i.e. tocopherol cyclases [PMID 18810749, 23733887] and tocopherol methyltransferases [PMID 22763462] can work with either one of the precursors and produce either tocotrienols, tocopherols or a mixture of both. This could also be demonstrated by introducing barley HGGT to species which do not produce tocotrienols, e.g. Arabidopsis, corn and tobacco. As a result of the transformation the transgenic plants produced predominantly tocotrienols and enhanced the overall production of vitamin E in those species [PMID 12897790, 21223386, 18810749, 526275].

Reaction steps:
1. geranylgeranyl diphosphate + homogentisate + H+ => diphosphate + 2-methyl-6-geranylgeranyl-1,4-benzoquinol + CO2 (EC 2.5.1.116; RXN-14929)
   enzyme: homogentisate geranylgeranyl transferase, encoded by Pahal.4G067500
2. 2-methyl-6-geranylgeranyl-1,4-benzoquinol => δ-tocotrienol (EC 5.5.1.24; RXN-14921)
   enzyme: delta-tocotrienol cyclase, encoded by Pahal.1G123800
3. S-adenosyl-L-methionine + δ-tocotrienol => S-adenosyl-L-homocysteine + β-tocotrienol + H+ (EC 2.1.1.95; RXN-14919)
   enzyme: delta-tocotrienol methyltransferase, encoded by Pahal.3G048000, Pahal.1G361400
4. S-adenosyl-L-methionine + 2-methyl-6-geranylgeranyl-1,4-benzoquinol => S-adenosyl-L-homocysteine + 2,3-dimethyl-6-geranylgeranyl-1,4-benzoquinol + H+ (EC 2.1.1.295; RXN-14917)
   enzyme: 2-methyl-6-geranylgeranyl-1,4-benzoquinol methyltransferase, encoded by Pahal.5G202100, Pahal.3G498500
   follows step 1
5. 2,3-dimethyl-6-geranylgeranyl-1,4-benzoquinol => γ-tocotrienol (EC 5.5.1.24; RXN-14922)
   enzyme: gamma-tocotrienol cyclase, encoded by Pahal.1G123800
6. S-adenosyl-L-methionine + γ-tocotrienol => S-adenosyl-L-homocysteine + α-tocotrienol + H+ (EC 2.1.1.95; RXN-14918)
   enzyme: gamma-tocotrienol methyltransferase, encoded by Pahal.3G048000, Pahal.1G361400

Genes (6): Pahal.4G067500, Pahal.1G123800, Pahal.3G048000, Pahal.1G361400, Pahal.5G202100, Pahal.3G498500
